Organism: Microthlaspi erraticum. Proteins placed by automatic annotation (unreviewed entries).

Sub-pathway: succinate from succinyl-CoA (ligase route)
Step 1 of 1: succinate--CoA ligase (ADP-forming) (EC 6.2.1.5). Genes: MERR_LOCUS1215 (A0A6D2HD10), MERR_LOCUS10691 (A0A6D2I546), MERR_LOCUS14240 (A0A6D2IIY5)
  succinate + ATP + CoA = succinyl-CoA + ADP + phosphate [RHEA:17661]

Sub-pathway: fumarate from succinate (eukaryal route)
Step 1 of 1: succinate dehydrogenase (EC 1.3.5.1). Genes: MERR_LOCUS21963 (A0A6D2JBP4), MERR_LOCUS33801 (A0A6D2KAK8), MERR_LOCUS42441 (A0A6D2KDW8), MERR_LOCUS44158 (A0A6D2KJ73)
  a quinone + succinate = fumarate + a quinol [RHEA:40523]

Pathway: tricarboxylic acid cycle (carbohydrate metabolism) in Microthlaspi erraticum.
